# Lipid metabolism > fatty acid biosynthesis > mitochondrial fatty acid synthase (mtFAS) system > malonyl-CoA:ACP transacylase (MCAT)

Organism: Oryza sativa Kitaake
Source: MapMan bin assignment (PLAZA 5.0)

Genes assigned to this bin (1):
- OsKitaake03g144700

Identifier: 5.1.5.4
Parent bin: Lipid metabolism > fatty acid biosynthesis > mitochondrial fatty acid synthase (mtFAS) system
